Organism: Mycolicibacterium phlei DSM 43239 = CCUG 21000. Proteins placed by automatic annotation (unreviewed entries).

Sub-pathway: dUMP from dCTP
Step 1 of 1: dCTP deaminase (dUMP-forming) (EC 3.5.4.30). Genes: dcd (MPHL21000_01050, A0A5N5VCX6)
  dCTP + 2 H2O = dUMP + NH4(+) + diphosphate [RHEA:19205]

Sub-pathway: dUMP from dCTP (dUTP route)
Step 2 of 2: dUTP diphosphatase (EC 3.6.1.23). Genes: dut (MPHL21000_05640, A0A5N5V9M8)
  dUTP + H2O = dUMP + diphosphate + H(+) [RHEA:10248]

Pathway: dUMP biosynthesis (pyrimidine metabolism) in Mycolicibacterium phlei DSM 43239 = CCUG 21000.
